UDP-alpha-D-glucuronate biosynthesis in Sulfuracidifex metallicus DSM 6482 = JCM 9184

Class: Nucleotide-sugar biosynthesis. Proteins placed by automatic annotation (unreviewed entries).

Sub-pathway: UDP-alpha-D-glucuronate from UDP-alpha-D-glucose
Step 1 of 1: UDP-glucose 6-dehydrogenase (EC 1.1.1.22). Genes: GC250_05875 (A0A6A9QNW2)
  UDP-alpha-D-glucose + 2 NAD(+) + H2O = UDP-alpha-D-glucuronate + 2 NADH + 3 H(+) [RHEA:23596]
